Isopentenyl diphosphate biosynthesis via DXP pathway in Marinomonas spartinae

Class: Isoprenoid biosynthesis. Proteins placed by automatic annotation (unreviewed entries).

Sub-pathway: isopentenyl diphosphate from 1-deoxy-D-xylulose 5-phosphate
Step 1 of 6: 1-deoxy-D-xylulose-5-phosphate reductoisomerase (EC 1.1.1.267). Genes: dxr (MSP8886_01257, A0A1A8T8E4)
  2-C-methyl-D-erythritol 4-phosphate + NADP(+) = 1-deoxy-D-xylulose 5-phosphate + NADPH + H(+) [RHEA:13717]
Step 2 of 6: 2-C-methyl-D-erythritol 4-phosphate cytidylyltransferase (EC 2.7.7.60). Genes: ispD (MSP8886_01281, A0A1A8T7W6)
  2-C-methyl-D-erythritol 4-phosphate + CTP + H(+) = 4-CDP-2-C-methyl-D-erythritol + diphosphate [RHEA:13429]
Step 3 of 6: 4-(cytidine 5'-diphospho)-2-C-methyl-D-erythritol kinase (EC 2.7.1.148). Genes: ispE (MSP8886_02616, A0A1A8TK38)
  4-CDP-2-C-methyl-D-erythritol + ATP = 4-CDP-2-C-methyl-D-erythritol 2-phosphate + ADP + H(+) [RHEA:18437]
Step 4 of 6: 2-C-methyl-D-erythritol 2,4-cyclodiphosphate synthase (EC 4.6.1.12). Genes: ispF (MSP8886_01282, A0A1A8T9M2)
  4-CDP-2-C-methyl-D-erythritol 2-phosphate = 2-C-methyl-D-erythritol 2,4-cyclic diphosphate + CMP [RHEA:23864]
Step 5 of 6: (E)-4-hydroxy-3-methylbut-2-enyl-diphosphate synthase (flavodoxin) (EC 1.17.7.3). Genes: ispG (MSP8886_01546, A0A1A8T9K8)
  (2E)-4-hydroxy-3-methylbut-2-enyl diphosphate + oxidized [flavodoxin] + H2O + 2 H(+) = 2-C-methyl-D-erythritol 2,4-cyclic diphosphate + reduced [flavodoxin] [RHEA:43604]
Step 6 of 6: 4-hydroxy-3-methylbut-2-enyl diphosphate reductase (EC 1.17.7.4). Genes: ispH (MSP8886_03949, A0A1A8TUU3)
  isopentenyl diphosphate + 2 oxidized [2Fe-2S]-[ferredoxin] + H2O = (2E)-4-hydroxy-3-methylbut-2-enyl diphosphate + 2 reduced [2Fe-2S]-[ferredoxin] + 2 H(+) [RHEA:24488]
  dimethylallyl diphosphate + 2 oxidized [2Fe-2S]-[ferredoxin] + H2O = (2E)-4-hydroxy-3-methylbut-2-enyl diphosphate + 2 reduced [2Fe-2S]-[ferredoxin] + 2 H(+) [RHEA:24825]
